Organism: Rattus norvegicus (translated from human by orthology)

Regulation collected from pathway and interaction resources:
Twist1 induces transcription of [this gene product] [ExTRI, NTNU.Curated; PMID 23181698]
Usf2 induces transcription of [this gene product] [ExTRI, NTNU.Curated; PMID 23181698]

Target: A6HUU7
Identifier: A6HUU7